Organism: Streptomyces malaysiensis. Proteins placed by automatic annotation (unreviewed entries).

Member: N-acylneuraminate cytidylyltransferase (EC 2.7.7.43). Genes: SMF913_14022 (A0A2J7ZCK6)
  an N-acylneuraminate + CTP = a CMP-N-acyl-beta-neuraminate + diphosphate [RHEA:11344]

Pathway: N-acetylneuraminate metabolism (amino-sugar metabolism) in Streptomyces malaysiensis.
